EMBL GEMs Tatumella citrea DSM 13699: Butanoate metabolism
Organism: Tatumella citrea DSM 13699
4 reactions and 3 genes.
The model file names no subsystems; reactions are grouped by the subsystem or pathway that their identifiers have in BiGG, VMH, KEGG or MetaCyc, so a group may be only a fragment of its pathway.

1. R R  butanediol dehydrogenase, EC 1.1.1.4
   NAD+ + R R 2 3 Butanediol <-> H+ + NADH + R Acetoin  (cytosol)
   Genes: WP_087487418.1

2. Acetoin dehydrogenase, EC 1.1.1.303
   NAD+ + R Acetoin -> H+ + NADH + Diacetyl  (cytosol)
   Genes: WP_087488598.1

3. Acetoin dehydrogenase
   NADP+ + R Acetoin -> H+ + NADPH + Diacetyl  (cytosol)
   Genes: WP_087488598.1

4. HCO3 equilibration reaction, EC 4.2.1.1
   CO2 + H2O <-> H+ + Bicarbonate  (cytosol)
   Genes: WP_087488320.1 (can also be spontaneous)